Phytohormone action > abscisic acid > perception and signalling > signal transducer (SDIR1)
Durio zibethinus, MapMan bin assignment (PLAZA 5.0)

Identifier: 11.1.2.5
Parent bin: Phytohormone action > abscisic acid > perception and signalling

Genes assigned to this bin (5):
- Duzib114G0911
- Duzib170G0696
- Duzib106G1967
- Duzib168G0263
- Duzib150G1491
